A KEGG organism pathway
Organism: Elioraea tepida (Prokaryotes > Bacteria > Alphaproteobacteria > Elioraea)
Genes are placed on KEGG's reference pathway by orthology. The organism may not use every step.

## Genes
- KO353_08235: RNA pyrophosphohydrolase [K08311; EC 3.6.1.-]
- KO353_10170: Rne/Rng family ribonuclease [K08300; EC 3.1.26.12]
- eno (KO353_00770): phosphopyruvate hydratase [K01689; EC 4.2.1.11]
- pnp (KO353_10515): polyribonucleotide nucleotidyltransferase [K00962; EC 2.7.7.8]
- rho (KO353_07785): transcription termination factor Rho [K03628]
- KO353_15690: ribonuclease J [K12574; EC 3.1.-.-]
- dnaK (KO353_07290): molecular chaperone DnaK [K04043]
- groL (KO353_14590): chaperonin GroEL [K04077; EC 5.6.1.7]
- hfq (KO353_02110): RNA chaperone Hfq [K03666]
- KO353_08855: RNA degradosome polyphosphate kinase [K00937; EC 2.7.4.1]
- KO353_09785: CCA tRNA nucleotidyltransferase [K00970; EC 2.7.7.19]

This pathway is RNA degradation - Elioraea tepida.
KEGG pathway elio03018
Class: Genetic Information Processing > Folding, sorting and degradation
